# Cellular respiration > oxidative phosphorylation > ATP synthase complex > assembly

Organism: Miscanthus sinensis
Source: MapMan bin assignment (PLAZA 5.0)

Cellular respiration > oxidative phosphorylation > ATP synthase complex > assembly > chaperone (ATP10) (3):
- Misin17G073000
- Misin16G068000
- Misin17G081100

Cellular respiration > oxidative phosphorylation > ATP synthase complex > assembly > chaperone (ATP11) (2):
Misin08G115400, Misin07G116300

Cellular respiration > oxidative phosphorylation > ATP synthase complex > assembly > chaperone (ATP12) (2):
Misin04G375400, MisinT059600

Identifier: 2.4.6.3
Parent bin: Cellular respiration > oxidative phosphorylation > ATP synthase complex
Child terms with annotated genes: Cellular respiration > oxidative phosphorylation > ATP synthase complex > assembly > chaperone (ATP10) (3); Cellular respiration > oxidative phosphorylation > ATP synthase complex > assembly > chaperone (ATP11) (2); Cellular respiration > oxidative phosphorylation > ATP synthase complex > assembly > chaperone (ATP12) (2)
